MapMan bin: RNA biosynthesis > transcriptional regulation > transcription factor (NAC)
Species: Durio zibethinus
Database: MapMan bin assignment (PLAZA 5.0)
Identifier: 15.5.17
Parent bin: RNA biosynthesis > transcriptional regulation

Genes assigned to this bin (178):
Duzib213G0133, Duzib114G0615, Duzib138G0421, Duzib106G1033, Duzib187G1558, Duzib205G0543, Duzib093G1367, Duzib192G0520, Duzib168G1469, Duzib264G0152, Duzib160G0475, Duzib138G0270, Duzib147G0679, Duzib248G0470, Duzib213G0590, Duzib093G0184, Duzib264G0417, Duzib213G0879, Duzib177G0246, Duzib268G0454, Duzib211G0125, Duzib212G0444, Duzib248G0804, Duzib041G0458, Duzib192G0820,
Duzib205G1041, Duzib116G0667, Duzib205G1785, Duzib116G0918, Duzib264G0560, Duzib147G0744, Duzib084G1272, Duzib192G0226, Duzib187G0744, Duzib128G0932, Duzib133G0237, Duzib251G0727, Duzib168G1194, Duzib132G0483, Duzib138G0298, Duzib128G0475, Duzib084G1244, Duzib170G1097, Duzib068G1389, Duzib068G1144, Duzib213G0589, Duzib187G0483, Duzib187G1871, Duzib147G1358, Duzib235G0291,
Duzib106G0846, Duzib268G1713, Duzib187G1199, Duzib177G0771, Duzib116G0504, Duzib177G0845, Duzib093G0971, Duzib264G0107, Duzib084G1190, Duzib084G0346, Duzib116G0403, Duzib168G2225, Duzib150G0455, Duzib147G0733, Duzib128G0258, Duzib187G0620, Duzib128G0591, Duzib114G0550, Duzib248G0002, Duzib212G0916, Duzib150G0307, Duzib212G0296, Duzib138G1833, Duzib235G0648, Duzib068G0013,
Duzib205G1160, Duzib084G1031, Duzib205G1452, Duzib192G0512, Duzib150G0331, Duzib212G0348, Duzib150G0497, Duzib147G1084, Duzib133G1096, Duzib212G0994, Duzib251G0031, Duzib106G0349, Duzib205G1778, Duzib133G0760, Duzib106G1096, Duzib068G0143, Duzib052G0724, Duzib106G2020, Duzib168G0631, Duzib093G1080, Duzib235G1304, Duzib093G0673, Duzib212G0800, Duzib248G0835, Duzib138G1422,
Duzib133G0840, Duzib177G0428, Duzib212G0665, Duzib132G1127, Duzib041G0319, Duzib106G1616, Duzib084G0434, Duzib138G1680, Duzib093G0291, Duzib068G0985, Duzib132G1238, Duzib251G0763, Duzib264G1147, Duzib106G0231, Duzib251G0863, Duzib093G2234, Duzib093G1277, Duzib213G0750, Duzib177G0238, Duzib068G0771, Duzib205G2011, Duzib106G1913, Duzib187G0584, Duzib235G0016, Duzib268G0743,
Duzib205G0167, Duzib151G0180, Duzib187G0985, Duzib187G1131, Duzib268G0254, Duzib068G1419, Duzib151G0896, Duzib268G1483, Duzib138G0862, Duzib133G0669, Duzib093G0838, Duzib212G0979, Duzib147G0963, Duzib268G1487, Duzib052G1074, Duzib168G0980, Duzib170G0951, Duzib235G0276, Duzib213G0115, Duzib093G1146, Duzib150G0686, Duzib192G0628, Duzib147G0719, Duzib268G0455, Duzib147G0311,
Duzib212G0783, Duzib192G0030, Duzib068G0323, Duzib116G0872, Duzib205G1767, Duzib133G0858, Duzib168G0481, Duzib205G1826, Duzib084G1090, Duzib264G0363, Duzib147G0956, Duzib160G0788, Duzib150G0720, Duzib138G1879, Duzib170G0159, Duzib068G0334, Duzib177G1103, Duzib052G1051, Duzib187G0419, Duzib213G0056, Duzib264G0640, Duzib170G0973, Duzib211G0642, Duzib170G0608, Duzib138G1920,
Duzib114G1006, Duzib187G1439, Duzib212G0912
